Phytohormone action > ethylene
Spirodela polyrhiza, MapMan bin assignment (PLAZA 5.0)

Identifier: 11.5
Parent bin: Phytohormone action
Child terms with annotated genes: Phytohormone action > ethylene > biosynthesis (6); Phytohormone action > ethylene > perception and signal transduction (18)

Phytohormone action > ethylene > biosynthesis (6):
Spipo22G0030600 Spipo23G0011700 Spipo23G0039400 Spipo24G0002100 Spipo24G0023800 Spipo2G0017700

Phytohormone action > ethylene > perception and signal transduction (18):
Spipo23G0013000 Spipo8G0029200 Spipo1G0021500 Spipo0G0106000 Spipo11G0024700 Spipo27G0021100 Spipo27G0021200 Spipo21G0000800 Spipo6G0049300 Spipo5G0073100 Spipo6G0028600 Spipo5G0016000 Spipo14G0010800 Spipo4G0083400 Spipo9G0049000 Spipo22G0015200 Spipo2G0051000 Spipo3G0015900
